DTTP biosynthesis in Paenibacillus hemerocallicola

Class: Pyrimidine metabolism. Proteins placed by automatic annotation (unreviewed entries).

Member: thymidylate synthase (EC 2.1.1.45). Genes: thyA (FE784_25740, A0A5C4T533)
  dUMP + (6R)-5,10-methylene-5,6,7,8-tetrahydrofolate = 7,8-dihydrofolate + dTMP [RHEA:12104]
